Organism: Camptotheca acuminata
Source: CacuminataCyc enzyme list, placed on PMN pathways by enzyme name (computationally predicted pathway/genome database)

Steps:
1. prenyl diphosphate + an adenosine37 in tRNA => N6-(3-methylbut-2-en-1-yl)-adenosine37 in tRNA + diphosphate (EC 2.5.1.75)
   enzyme: tRNA dimethylallyltransferase, encoded by CACGENE13124, CACGENE16168, CACGENE17145, CACGENE22922
2. N6-(3-methylbut-2-en-1-yl)-adenosine37 in tRNA + dioxygen + a reduced two electron carrier => cis-hydroxy-prenyl-tRNA + H2O + an oxidized electron carrier
   no enzyme is linked to this step in the database
3. cis-hydroxy-prenyl-tRNA => cis-zeatin riboside monophosphate
   no enzyme is linked to this step in the database
4. cis-zeatin riboside monophosphate + H2O => cis-zeatin riboside + phosphate
   no enzyme is linked to this step in the database
5. cis-zeatin riboside + H2O => D-ribofuranose + cis-zeatin
   no enzyme is linked to this step in the database

Genes (4): CACGENE13124, CACGENE16168, CACGENE17145, CACGENE22922

The pathway described above is: cis-zeatin biosynthesis

Identifier: PWY-2781
Synonyms: cis-cytokinins biosynthesis; tRNA-dependent cytokinin biosynthesis
Pathway class: Cytokinin Biosynthesis
Linked pathways: cis-zeatin -> cytokinin-O-glucosides biosynthesis; prenyl diphosphate -> mevalonate pathway I
Evidence in the reference record: experimental
References: PMID 14726522, 11999372

Summary (from the reference record of this pathway):
General Information: cytokinins have profound physiological roles in plants, e.g. promotion of cell division, release of lateral buds from apical dominance, and delay of senescence. The biological activity of cytokinins have long been studied. However, the uncertainty persists as to how different classes of cytokinins play different roles in plant development. The main form of cytokinin in plant cytoplasmic prenylated-tRNAs is cis-zeatin. Although cis-zeatins can sometimes be found in plants in the tRNA-free form [PMID 12228609], and even be the predominant form of cytokinins in the species Cicer arietinum [PMID 9701607], the physiological relevance of cis-hydroxylated cytokinins remains unclear. Indeed, in plants, it has been shown that cis-cytokinins have only low activity. The most biologically-relevant cytokinins have a trans-hydroxylated N6 side-chain. With the uncovered existence of a zeatin cis-trans isomerase [PMID 12231873] came the postulate that cis-type cytokinins could contribute to the synthesis of trans-type cytokinins. This possibility is however thought to be improbable [PMID 14726522]. In Arabidopsis thaliana the trans-type cytokinins are synthesized in plastids from DMAPP precursors originating from the plastidic methylerythritol (MEP) pathway (see trans-zeatin biosynthesis), conversely the cis-type cytokinins are synthesized through prenylation of tRNA molecules in the cytosol using DMAPP precursors originating from the cytosolic mevalonate (MVA) pathway. Key Notes on the Enzymes: so far only one enzyme has been characterized for the tRNA-dependent cytokinin biosynthesis in Arabidopsis. The tRNA isopentenyltransferase activity of the enzyme encoded by IPT2 was demonstrated by heterologous expression of the gene in yeast [PMID 11999372]. To date no enzyme able to catalyze the stereo-specific hydroxylation of the isoprene side chain has been found and it is not known whether this hydroxylation step occurs after pentenylation of the tRNA adenine using DMAPP as a substrate or whether an hydroxylated analogue of DMAPP could give cis-zeatin-tRNA directly [PMID 11999372].
